Chorismate biosynthesis in Agromyces hippuratus

Class: Metabolic intermediate biosynthesis. Proteins placed by automatic annotation (unreviewed entries).

Sub-pathway: chorismate from D-erythrose 4-phosphate and phosphoenolpyruvate
Step 1 of 7: 3-deoxy-7-phosphoheptulonate synthase (EC 2.5.1.54). Genes: BJY17_000451 (A0A852WXC8)
  D-erythrose 4-phosphate + phosphoenolpyruvate + H2O = 7-phospho-2-dehydro-3-deoxy-D-arabino-heptonate + phosphate [RHEA:14717]
Step 2 of 7: 3-dehydroquinate synthase (EC 4.2.3.4). Genes: aroB (BJY17_000909, A0A852WPQ8)
  7-phospho-2-dehydro-3-deoxy-D-arabino-heptonate = 3-dehydroquinate + phosphate [RHEA:21968]
Step 3 of 7: 3-dehydroquinate dehydratase (EC 4.2.1.10). Genes: aroQ (BJY17_000907, A0A852WV43)
  3-dehydroquinate = 3-dehydroshikimate + H2O [RHEA:21096]
Step 5 of 7: shikimate kinase (EC 2.7.1.71). Genes: aroK (BJY17_000910, A0A852WW31)
  shikimate + ATP = 3-phosphoshikimate + ADP + H(+) [RHEA:13121]
Step 6 of 7: 3-phosphoshikimate 1-carboxyvinyltransferase (EC 2.5.1.19). Genes: aroA (BJY17_000056, A0A852WN24)
  3-phosphoshikimate + phosphoenolpyruvate = 5-O-(1-carboxyvinyl)-3-phosphoshikimate + phosphate [RHEA:21256]
Step 7 of 7: chorismate synthase (EC 4.2.3.5). Genes: aroC (BJY17_000911, A0A852WYI7)
  5-O-(1-carboxyvinyl)-3-phosphoshikimate = chorismate + phosphate [RHEA:21020]
